Prephenate biosynthesis in Rhodanobacter glycinis

Class: Metabolic intermediate biosynthesis. Proteins placed by automatic annotation (unreviewed entries).

Sub-pathway: prephenate from chorismate
Step 1 of 1: chorismate mutase (EC 5.4.99.5); prephenate dehydratase (EC 4.2.1.51). Genes: SAMN05192579_107113 (A0A1I4CSY2), pheA (EAH88_08145, A0A502C9P4)
  chorismate = prephenate [RHEA:13897]
  prephenate + H(+) = 3-phenylpyruvate + CO2 + H2O [RHEA:21648]
